Adenosylcobalamin biosynthesis in Pseudoxanthomonas indica

Class: Cofactor biosynthesis. Proteins placed by automatic annotation (unreviewed entries).

Sub-pathway: adenosylcobalamin from cob(II)yrinate a,c-diamide
Step 2 of 7: corrinoid adenosyltransferase (EC 2.5.1.17). Genes: SAMN06296058_2594 (A0A1T5LIV0)
  2 cob(II)alamin + reduced [electron-transfer flavoprotein] + 2 ATP = 2 adenosylcob(III)alamin + 2 triphosphate + oxidized [electron-transfer flavoprotein] + 3 H(+) [RHEA:28671]
  2 cob(II)yrinate a,c diamide + reduced [electron-transfer flavoprotein] + 2 ATP = 2 adenosylcob(III)yrinate a,c-diamide + 2 triphosphate + oxidized [electron-transfer flavoprotein] + 3 H(+) [RHEA:11528]
Step 7 of 7: adenosylcobinamide-GDP ribazoletransferase (EC 2.7.8.26). Genes: cobS (SAMN06296058_2228, A0A1T5LB16)
  alpha-ribazole + adenosylcob(III)inamide-GDP = adenosylcob(III)alamin + GMP + H(+) [RHEA:16049]
  alpha-ribazole 5'-phosphate + adenosylcob(III)inamide-GDP = adenosylcob(III)alamin 5'-phosphate + GMP + H(+) [RHEA:23560]

Not placed at a step:
Other members. Genes: SAMN06296058_2265 (A0A1T5LBS7)
